# Cell division

Organism: Lotus japonicus
Source: MapMan bin assignment (MapMan store resource 543)

Cell division > DNA replication (111):
- lotjagi1g1v0663600
- lotjagi6g1v0365100
- lotjagi2g1v0185400
- lotjagi2g1v0174200
- lotjagi6g1v0230700
- lotjagi6g1v0365200_lc
- lotjagi2g1v0374400
- lotjagi4g1v0024100_lc
- lotjagi1g1v0590100
- lotjagi1g1v0575300
- lotjagi1g1v0760100
- lotjagi4g1v0197800
- lotjagi2g1v0233700
- lotjagi5g1v0179700
- lotjagi1g1v0035300_lc
- lotjagi5g1v0366600
- lotjagi4g1v0028000
- lotjagi3g1v0544200
- lotjagi5g1v0234800
- lotjagi1g1v0332200_lc
- lotjagi5g1v0067100
- lotjagi4g1v0408000
- lotjagi3g1v0287800
- lotjagi6g1v0247200
- lotjagi1g1v0477400
- lotjagi4g1v0262500
- lotjagi5g1v0174600
- lotjagi1g1v0579900
- lotjagi4g1v0327100
- lotjagi4g1v0187200
- lotjagi6g1v0010300
- lotjagi4g1v0221000
- lotjagi3g1v0203800
- lotjagi6g1v0177700
- lotjagi1g1v0576200
- lotjagi3g1v0274400
- lotjagi2g1v0024100
- lotjagi2g1v0307700
- lotjagi1g1v0726300
- lotjagi5g1v0344200
- lotjagi5g1v0148700_lc
- lotjagi2g1v0063100
- lotjagi4g1v0310500
- lotjagi3g1v0034700
- lotjagi3g1v0543700
- lotjagi1g1v0307700
- lotjagi6g1v0026900
- lotjagi1g1v0013300
- lotjagi5g1v0333300
- lotjagi3g1v0127800
- lotjagi6g1v0024800
- lotjagi4g1v0023500
- lotjagi2g1v0402600
- lotjagi1g1v0693900
- lotjagi3g1v0479600
- lotjagi4g1v0283800
- lotjagi6g1v0134900
- lotjagi1g1v0396700
- lotjagi1g1v0012300_lc
- lotjagi3g1v0416100
- lotjagi6g1v0226500
- lotjagi2g1v0343000
- lotjagi1g1v0365900
- lotjagi3g1v0555400
- lotjagi6g1v0042600
- lotjagi5g1v0065200
- lotjagi2g1v0304700
- lotjagi1g1v0786600
- lotjagi3g1v0372600
- lotjagi1g1v0669500
- lotjagi5g1v0227500
- lotjagi3g1v0121000
- lotjagi3g1v0107600
- lotjagi6g1v0101100
- lotjagi4g1v0301800
- lotjagi6g1v0062100
- lotjagi1g1v0560200
- lotjagi1g1v0559000
- lotjagi4g1v0332400
- lotjagi6g1v0074400
- lotjagi3g1v0232500
- lotjagi6g1v0351000
- lotjagi6g1v0163900
- lotjagi6g1v0112500
- lotjagi5g1v0080600
- lotjagi1g1v0238400
- lotjagi5g1v0023300
- lotjagi2g1v0111100
- lotjagi4g1v0367600
- lotjagi3g1v0485100
- lotjagi1g1v0261200
- lotjagi1g1v0604000
- lotjagi2g1v0064900
- lotjagi1g1v0264700
- lotjagi3g1v0262900
- lotjagi2g1v0098200
- lotjagi5g1v0026500
- lotjagi1g1v0622700
- lotjagi3g1v0476800
- lotjagi3g1v0123100
- lotjagi1g1v0393200
- lotjagi2g1v0008400
- lotjagi4g1v0069300
- lotjagi5g1v0246200
- lotjagi5g1v0344400
- lotjagi3g1v0037500
- lotjagi3g1v0022200
- lotjagi4g1v0290800
- lotjagi1g1v0321600
- lotjagi1g1v0675300
- lotjagi4g1v0255200

Cell division > cell cycle organisation (193):
lotjagi1g1v0400100, lotjagi2g1v0404900, lotjagi3g1v0316200, lotjagi4g1v0329300, lotjagi2g1v0326300, lotjagi6g1v0099800, lotjagi3g1v0185400, lotjagi1g1v0421600, lotjagi1g1v0052700, lotjagi1g1v0076600, lotjagi3g1v0534800, lotjagi2g1v0058900, lotjagi6g1v0357800, lotjagi3g1v0298600, lotjagi4g1v0100700, lotjagi1g1v0659100, lotjagi4g1v0140500, lotjagi5g1v0329300, lotjagi2g1v0098000_lc, lotjagi2g1v0024300, lotjagi1g1v0428700, lotjagi4g1v0106100, lotjagi3g1v0469400, lotjagi4g1v0230700, lotjagi1g1v0359000,
lotjagi3g1v0016400, lotjagi3g1v0472800, lotjagi6g1v0264500, lotjagi6g1v0250300, lotjagi4g1v0121300, lotjagi1g1v0205100, lotjagi2g1v0243200, lotjagi3g1v0069300, lotjagi3g1v0015000, lotjagi1g1v0054500, lotjagi6g1v0282400, lotjagi1g1v0324500, lotjagi2g1v0239800, lotjagi3g1v0485300, lotjagi4g1v0049700, lotjagi6g1v0135500, lotjagi1g1v0358000, lotjagi4g1v0307800, lotjagi6g1v0203500, lotjagi4g1v0119200, lotjagi1g1v0152200_lc, lotjagi5g1v0221600, lotjagi5g1v0321600, lotjagi2g1v0429800, lotjagi1g1v0772500,
lotjagi1g1v0060800, lotjagi1g1v0011100, lotjagi3g1v0181200, lotjagi1g1v0205000, lotjagi3g1v0191500, lotjagi3g1v0013600, lotjagi3g1v0053000, lotjagi3g1v0484000, lotjagi4g1v0005800, lotjagi3g1v0290700, lotjagi1g1v0620400, lotjagi3g1v0350600, lotjagi4g1v0090400, lotjagi2g1v0324400, lotjagi5g1v0181700, lotjagi5g1v0000600, lotjagi3g1v0283000_lc, lotjagi4g1v0072700, lotjagi1g1v0103300, lotjagi4g1v0086100, lotjagi4g1v0161600, lotjagi2g1v0299000, lotjagi1g1v0048700, lotjagi1g1v0389100, lotjagi1g1v0184200,
lotjagi3g1v0350400, lotjagi5g1v0031700, lotjagi3g1v0452200, lotjagi1g1v0555800, lotjagi4g1v0054000, lotjagi1g1v0586500_lc, lotjagi6g1v0281200, lotjagi1g1v0591800, lotjagi1g1v0738900, lotjagi5g1v0342800, lotjagi3g1v0220800, lotjagi1g1v0492000, lotjagi6g1v0176900, lotjagi5g1v0133400, lotjagi6g1v0334600_lc, lotjagi1g1v0612100, lotjagi2g1v0447700, lotjagi2g1v0265500, lotjagi5g1v0221200, lotjagi1g1v0767000, lotjagi2g1v0408900, lotjagi3g1v0041100, lotjagi4g1v0236800, lotjagi4g1v0344700, lotjagi1g1v0555700,
lotjagi1g1v0259500, lotjagi1g1v0401500, lotjagi2g1v0460300, lotjagi1g1v0264800, lotjagi6g1v0357700, lotjagi2g1v0443400, lotjagi3g1v0315700, lotjagi5g1v0315900, lotjagi1g1v0488400, lotjagi2g1v0356100, lotjagi3g1v0170000_lc, lotjagi3g1v0125000, lotjagi3g1v0346400, lotjagi5g1v0255100, lotjagi1g1v0045700, lotjagi5g1v0161800, lotjagi1g1v0743700, lotjagi5g1v0102600, lotjagi1g1v0727600, lotjagi1g1v0787400, lotjagi3g1v0068200, lotjagi3g1v0204600, lotjagi2g1v0400200, lotjagi5g1v0054300, lotjagi2g1v0403300,
lotjagi1g1v0426000, lotjagi5g1v0275800, lotjagi3g1v0365600, lotjagi6g1v0188800, lotjagi3g1v0052900, lotjagi1g1v0361300, lotjagi3g1v0452000, lotjagi2g1v0013500, lotjagi1g1v0524200, lotjagi1g1v0736600, lotjagi4g1v0001500, lotjagi2g1v0281600, lotjagi2g1v0315200, lotjagi6g1v0252000, lotjagi4g1v0028400, lotjagi1g1v0661100, lotjagi3g1v0298300, lotjagi1g1v0723500, lotjagi4g1v0136900, lotjagi3g1v0438500, lotjagi4g1v0139100, lotjagi1g1v0581400_lc, lotjagi2g1v0215500, lotjagi6g1v0233300, lotjagi1g1v0348700,
lotjagi4g1v0315200, lotjagi6g1v0198700, lotjagi3g1v0056200, lotjagi5g1v0060000, lotjagi3g1v0017300, lotjagi1g1v0359200, lotjagi3g1v0460200, lotjagi3g1v0483300_lc, lotjagi2g1v0381300_lc, lotjagi1g1v0199800_lc, lotjagi2g1v0217800, lotjagi5g1v0076800, lotjagi1g1v0160400, lotjagi6g1v0334700, lotjagi1g1v0099300, lotjagi6g1v0341500, lotjagi6g1v0055400, lotjagi1g1v0729700, lotjagi1g1v0740400, lotjagi2g1v0372600_lc, lotjagi1g1v0585200, lotjagi3g1v0061500, lotjagi1g1v0044200, lotjagi3g1v0036200, lotjagi5g1v0059600,
lotjagi6g1v0250500_lc, lotjagi1g1v0378300_lc, lotjagi5g1v0174900, lotjagi4g1v0223400, lotjagi3g1v0036100, lotjagi4g1v0448100, lotjagi1g1v0601100, lotjagi1g1v0264900, lotjagi1g1v0060900, lotjagi1g1v0255000, lotjagi3g1v0013200, lotjagi1g1v0286100, lotjagi6g1v0078400, lotjagi4g1v0448200, lotjagi1g1v0139000, lotjagi1g1v0160100, lotjagi6g1v0307100, lotjagi4g1v0217500

Cell division > meiotic recombination (68):
- lotjagi1g1v0022900
- lotjagi1g1v0027200
- lotjagi1g1v0096400
- lotjagi1g1v0102800
- lotjagi1g1v0146000
- lotjagi1g1v0197900
- lotjagi1g1v0201500
- lotjagi1g1v0210100
- lotjagi1g1v0220600_lc
- lotjagi1g1v0302400
- lotjagi1g1v0321800
- lotjagi1g1v0329800
- lotjagi1g1v0333200
- lotjagi1g1v0393200
- lotjagi1g1v0469700
- lotjagi1g1v0490200
- lotjagi1g1v0531200
- lotjagi1g1v0675300
- lotjagi1g1v0728400
- lotjagi2g1v0087900
- lotjagi2g1v0144000
- lotjagi2g1v0144600
- lotjagi2g1v0179500_lc
- lotjagi2g1v0228800
- lotjagi2g1v0278700
- lotjagi2g1v0320900
- lotjagi2g1v0343000
- lotjagi2g1v0354500
- lotjagi2g1v0421600
- lotjagi2g1v0436400
- lotjagi2g1v0438800_lc
- lotjagi3g1v0039800
- lotjagi3g1v0059500
- lotjagi3g1v0078900
- lotjagi3g1v0115900
- lotjagi3g1v0301100_lc
- lotjagi3g1v0335500
- lotjagi3g1v0383800
- lotjagi3g1v0435300
- lotjagi3g1v0481900
- lotjagi3g1v0538200
- lotjagi3g1v0543800
- lotjagi3g1v0557400_lc
- lotjagi4g1v0055800
- lotjagi4g1v0130100
- lotjagi4g1v0157100
- lotjagi4g1v0226500
- lotjagi4g1v0255200
- lotjagi4g1v0289200
- lotjagi4g1v0301800
- lotjagi4g1v0327100
- lotjagi4g1v0329700
- lotjagi4g1v0405500
- lotjagi4g1v0418900
- lotjagi5g1v0065200
- lotjagi5g1v0237300
- lotjagi5g1v0258700
- lotjagi5g1v0309600
- lotjagi5g1v0344400
- lotjagi6g1v0021400
- lotjagi6g1v0040800
- lotjagi6g1v0103700_lc
- lotjagi6g1v0117900
- lotjagi6g1v0226500
- lotjagi6g1v0256800
- lotjagi6g1v0257000_lc
- lotjagi6g1v0269500
- lotjagi6g1v0361700

Cell division > cytokinesis (102):
lotjagi6g1v0344800 lotjagi6g1v0213500 lotjagi2g1v0266900 lotjagi4g1v0191000 lotjagi4g1v0045100 lotjagi1g1v0773200 lotjagi4g1v0457600 lotjagi1g1v0585300 lotjagi3g1v0159300 lotjagi6g1v0305100 lotjagi5g1v0189100 lotjagi3g1v0232700 lotjagi3g1v0361300 lotjagi3g1v0073000 lotjagi2g1v0227000 lotjagi5g1v0220900 lotjagi6g1v0153900 lotjagi4g1v0328400 lotjagi2g1v0312400 lotjagi4g1v0211800 lotjagi1g1v0720000_lc lotjagi1g1v0409900 lotjagi5g1v0341300 lotjagi1g1v0597700 lotjagi1g1v0342700
lotjagi4g1v0213400 lotjagi3g1v0388700 lotjagi4g1v0249000 lotjagi5g1v0194400 lotjagi2g1v0435900 lotjagi4g1v0424800 lotjagi1g1v0218100 lotjagi2g1v0260100 lotjagi1g1v0700900 lotjagi3g1v0025900 lotjagi1g1v0046700 lotjagi2g1v0278900 lotjagi3g1v0395300 lotjagi4g1v0312100 lotjagi4g1v0348300 lotjagi2g1v0236500 lotjagi3g1v0185300 lotjagi1g1v0141300_lc lotjagi5g1v0327300 lotjagi4g1v0435900 lotjagi4g1v0345000 lotjagi1g1v0514500 lotjagi4g1v0342200 lotjagi2g1v0084900_lc lotjagi1g1v0392500
lotjagi5g1v0361500 lotjagi5g1v0064300 lotjagi6g1v0014900 lotjagi1g1v0480100 lotjagi5g1v0336700 lotjagi6g1v0274800 lotjagi3g1v0234600 lotjagi6g1v0018000 lotjagi2g1v0160500 lotjagi2g1v0159100 lotjagi2g1v0429100 lotjagi6g1v0184800 lotjagi2g1v0364800 lotjagi6g1v0336900 lotjagi4g1v0374500 lotjagi1g1v0585500 lotjagi4g1v0320100 lotjagi6g1v0046200 lotjagi6g1v0248900 lotjagi1g1v0135600 lotjagi3g1v0216100 lotjagi3g1v0151100 lotjagi1g1v0212800 lotjagi4g1v0176800 lotjagi1g1v0023800
lotjagi4g1v0070600 lotjagi4g1v0085100 lotjagi2g1v0427100 lotjagi4g1v0193400 lotjagi5g1v0270300 lotjagi5g1v0295300 lotjagi4g1v0067400 lotjagi2g1v0119400_lc lotjagi2g1v0210500 lotjagi4g1v0431100 lotjagi6g1v0228300 lotjagi2g1v0274000 lotjagi2g1v0104900 lotjagi3g1v0425400 lotjagi3g1v0035900 lotjagi2g1v0365400 lotjagi1g1v0743100 lotjagi4g1v0358400 lotjagi5g1v0356800 lotjagi4g1v0429600 lotjagi5g1v0149400 lotjagi2g1v0148200_lc lotjagi5g1v0076900 lotjagi1g1v0692200 lotjagi2g1v0398000
lotjagi2g1v0442100 lotjagi6g1v0276400

Cell division > plastid division (29):
lotjagi1g1v0171000, lotjagi1g1v0245700, lotjagi1g1v0332000, lotjagi1g1v0450300, lotjagi1g1v0487000, lotjagi1g1v0568800, lotjagi1g1v0676200, lotjagi2g1v0123900, lotjagi2g1v0179700, lotjagi2g1v0298900, lotjagi3g1v0342400, lotjagi3g1v0439400, lotjagi3g1v0459700, lotjagi3g1v0501500, lotjagi3g1v0504700, lotjagi4g1v0010000, lotjagi4g1v0032700, lotjagi4g1v0231300, lotjagi4g1v0427200, lotjagi4g1v0460300, lotjagi5g1v0010200, lotjagi5g1v0091800, lotjagi5g1v0166700, lotjagi5g1v0345800, lotjagi6g1v0020400,
lotjagi6g1v0140200, lotjagi6g1v0153100, lotjagi6g1v0307800, lotjagi6g1v0308500

Cell division > mitochondrion/peroxisome binary fission (18):
- lotjagi3g1v0124300
- lotjagi1g1v0048600
- lotjagi5g1v0146400_lc
- lotjagi6g1v0169500
- lotjagi1g1v0728100
- lotjagi6g1v0348900
- lotjagi4g1v0040300
- lotjagi1g1v0665800
- lotjagi1g1v0733800
- lotjagi3g1v0058500
- lotjagi4g1v0368000
- lotjagi5g1v0166400
- lotjagi1g1v0040700
- lotjagi1g1v0468800
- lotjagi5g1v0220400
- lotjagi5g1v0018500
- lotjagi3g1v0475200
- lotjagi3g1v0545000

Cell division > peroxisome de novo formation (3):
lotjagi3g1v0375000, lotjagi4g1v0203100, lotjagi4g1v0462100

Cell division > asymmetric cell division (11):
- lotjagi1g1v0281900
- lotjagi1g1v0377800
- lotjagi1g1v0495600
- lotjagi3g1v0067200
- lotjagi3g1v0183500
- lotjagi3g1v0416900
- lotjagi3g1v0471100
- lotjagi4g1v0145500
- lotjagi4g1v0327400
- lotjagi5g1v0261000
- lotjagi6g1v0227200

Cell division > endoreduplication (3):
- lotjagi3g1v0293000
- lotjagi5g1v0072800
- lotjagi6g1v0346800

Identifier: 13
Child terms with annotated genes: Cell division > DNA replication (111); Cell division > cell cycle organisation (193); Cell division > meiotic recombination (68); Cell division > cytokinesis (102); Cell division > plastid division (29); Cell division > mitochondrion/peroxisome binary fission (18); Cell division > peroxisome de novo formation (3); Cell division > asymmetric cell division (11); Cell division > endoreduplication (3)
